Organism: Cellulophaga algicola DSM 14237, genome GCF_000186265.1 (Bacteroidota); 6 of 8 orthologous groups of one pathway present.

- CysN, Sulfate adenylyltransferase large subunit (COG2895; EC 2.7.7.4): CELAL_RS10780 (WP_013550940.1, 415 aa)
  sulfate + ATP + H(+) = adenosine 5'-phosphosulfate + diphosphate
- CysH, Phosphoadenylyl sulfate (PAPS) reductase (COG0175; EC 1.8.4.8): CELAL_RS10770 (WP_041558097.1, 207 aa), CELAL_RS10775 (WP_262481884.1, 309 aa)
  [thioredoxin]-disulfide + sulfite + adenosine 3',5'-bisphosphate + 2 H(+) = [thioredoxin]-dithiol + 3'-phosphoadenylyl sulfate
- CysJ, Sulfite reductase alpha subunit (flavoprotein) (COG0369; EC 1.8.1.2): CELAL_RS09505 (WP_013550696.1, 728 aa)
  hydrogen sulfide + 3 NADP(+) + 3 H2O = sulfite + 3 NADPH + 4 H(+)
- CysI, Sulfite reductase beta subunit (hemoprotein) (COG0155; EC 1.8.1.2): CELAL_RS06710 (WP_013550150.1, 479 aa), CELAL_RS10785 (WP_013550941.1, 697 aa)
  hydrogen sulfide + 3 NADP(+) + 3 H2O = sulfite + 3 NADPH + 4 H(+)
- CysE, Serine acetyltransferase (COG1045; EC 2.3.1.30): CELAL_RS15635 (WP_013551863.1, 237 aa), CELAL_RS15675 (WP_013551870.1, 193 aa), CELAL_RS15705 (WP_041557765.1, 178 aa), CELAL_RS20500 (WP_041557850.1, 264 aa)
  L-serine + acetyl-CoA = O-acetyl-L-serine + CoA
- CysK, Cysteine synthase (COG0031; EC 2.5.1.47): CELAL_RS17175 (WP_013552155.1, 346 aa), CELAL_RS20505 (WP_013552825.1, 294 aa)
  O-acetyl-L-serine + hydrogen sulfide = L-cysteine + acetate
Not found in this genome: MET3 (COG2046), CysC (COG0529)

Pathway or system: Cysteine biosynthesis.
